L-histidine degradation III in Undaria pinnatifida
Subsystem of phaeogem Undaria pinnatifida, a genome-scale metabolic model of Undaria pinnatifida. It holds 3 reactions and 6 genes.

- N-formimino-L-glutamate + a tetrahydrofolate → 5-formimidoyltetrahydrofolate + L-glutamate in the cytosol. glutamate formimidoyltransferase, encoded by UNPIN0393CG0060.
- 5-formimidoyltetrahydrofolate + 2 H+ ⇌ ammonium + a 5,10-methenyltetrahydrofolate in the cytosol. formimidoyltetrahydrofolate cyclodeaminase, encoded by UNPIN0393CG0060.
- a 5,10-methenyltetrahydrofolate + H2O ⇌ an N10-formyltetrahydrofolate + H+ in the cytosol. 5,10-Methenyltetrahydrofolate 5-hydrolase(decyclizing), encoded by (UNPIN0958CG0040) or (UNPIN0681CG0010) or (UNPIN2076CG0020) or (UNPIN0958CG0040 and UNPIN2076CG0020) or (UNPIN0372CG0060) or (UNPIN0362CG0150).